Protein biosynthesis > ribosome biogenesis > large ribosomal subunit (LSU) > LSU proteome > component RPL10a
Miscanthus sinensis, MapMan bin assignment (PLAZA 5.0)

Identifier: 17.1.2.1.10
Parent bin: Protein biosynthesis > ribosome biogenesis > large ribosomal subunit (LSU) > LSU proteome

Genes assigned to this bin (6):
Misin04G126500 Misin05G329300 Misin05G329400 Misin06G325800 Misin07G270300 Misin13G148800
